# Carbapenem biosynthesis - Caproicibacterium lactatifermentans
KEGG pathway clf00332
Organism: Caproicibacterium lactatifermentans (Prokaryotes > Bacteria > Clostridia > Caproicibacterium)
Derived from the reference map by orthology, which does not show that the pathway is active here.
Only part of this genome's gene assignments is listed here.
Class: Metabolism > Biosynthesis of other secondary metabolites

[Reactions]
L-Glutamate => L-Glutamyl 5-phosphate. ATP + L-Glutamate <=> ADP + L-Glutamyl 5-phosphate (R00239, EC 2.7.2.11). Catalysed by glutamate 5-kinase: proB (GJQ69_09445).
